Protein biosynthesis > organelle machinery > mitochondrial ribosome > large ribosomal subunit proteome > component mtRPL28
Digitaria exilis, MapMan bin assignment (PLAZA 5.0)

Identifier: 17.7.1.1.25
Parent bin: Protein biosynthesis > organelle machinery > mitochondrial ribosome > large ribosomal subunit proteome

Genes assigned to this bin (2):
- Dexi9B01G0030660
- Dexi9A01G0031980
